MapMan bin: Secondary metabolism > terpenoids > methylerythritol phosphate (MEP) pathway
Species: Carpinus fangiana
Database: MapMan bin assignment (PLAZA 5.0)
Identifier: 9.1.2
Parent bin: Secondary metabolism > terpenoids
Child terms with annotated genes: Secondary metabolism > terpenoids > methylerythritol phosphate (MEP) pathway > 1-deoxy-d-xylulose 5-phosphate import (2); Secondary metabolism > terpenoids > methylerythritol phosphate (MEP) pathway > 1-deoxy-D-xylulose 5-phosphate synthase (DXS) (4); Secondary metabolism > terpenoids > methylerythritol phosphate (MEP) pathway > 1-deoxy-D-xylulose 5-phosphate reductase (DXR) (1); Secondary metabolism > terpenoids > methylerythritol phosphate (MEP) pathway > 4-diphosphocytidyl-2-C-methyl-D-erythritol synthase (1); Secondary metabolism > terpenoids > methylerythritol phosphate (MEP) pathway > 4-diphosphocytidyl-2-C-methyl-D-erythritol kinase (1); Secondary metabolism > terpenoids > methylerythritol phosphate (MEP) pathway > 2-C-methyl-D-erythritol 2,4-cyclodiphosphate synthase (1); Secondary metabolism > terpenoids > methylerythritol phosphate (MEP) pathway > 4-hydroxy-3-methylbut-2-enyl diphosphate reductase (1)

Secondary metabolism > terpenoids > methylerythritol phosphate (MEP) pathway > 1-deoxy-d-xylulose 5-phosphate import (2):
- Cfa003691
- Cfa020711

Secondary metabolism > terpenoids > methylerythritol phosphate (MEP) pathway > 1-deoxy-D-xylulose 5-phosphate synthase (DXS) (4):
Cfa013528, Cfa015515, Cfa013188, Cfa006865

Secondary metabolism > terpenoids > methylerythritol phosphate (MEP) pathway > 1-deoxy-D-xylulose 5-phosphate reductase (DXR) (1):
- Cfa019131

Secondary metabolism > terpenoids > methylerythritol phosphate (MEP) pathway > 4-diphosphocytidyl-2-C-methyl-D-erythritol synthase (1):
- Cfa004424

Secondary metabolism > terpenoids > methylerythritol phosphate (MEP) pathway > 4-diphosphocytidyl-2-C-methyl-D-erythritol kinase (1):
- Cfa010159

Secondary metabolism > terpenoids > methylerythritol phosphate (MEP) pathway > 2-C-methyl-D-erythritol 2,4-cyclodiphosphate synthase (1):
Cfa012239

Secondary metabolism > terpenoids > methylerythritol phosphate (MEP) pathway > 4-hydroxy-3-methylbut-2-enyl diphosphate reductase (1):
- Cfa004972
